Two-component system - Fervidibacillus halotolerans
KEGG pathway fhl02020
Organism: Fervidibacillus halotolerans (Prokaryotes > Bacteria > Bacilli > Fervidibacillus)
Projected from a reference pathway through KEGG orthologs, so not all of it need apply to this organism.
Only part of this genome's gene assignments is listed here.
Class: Environmental Information Processing > Signal transduction

Two-component signal transduction systems enable bacteria to sense, respond, and adapt to changes in their environment or in their intracellular state. Each two-component system consists of a sensor protein-histidine kinase (HK) and a response regulator (RR). In the prototypical two-component pathway, the sensor HK phosphorylates its own conserved His residue in response to a signal(s) in the environment. Subsequently, the phosphoryl group of HK is transferred onto a specific Asp residue on the RR. The activated RR can then effect changes in cellular physiology, often by regulating gene expression. Two-component pathways thus often enable cells to sense and respond to stimuli by inducing changes in transcription.

[Interactions and regulation (reference wiring, genes placed by orthology)]
walK activates yycF by phosphorylation.
OE105_11515 [mcp] activates OE105_05680 [cheY] and OE105_05635 [cheB] by phosphorylation.
OE105_05635 [cheB] inhibits OE105_11515 [mcp] by demethylation.

[Genes]
cydB (OE105_01880): cytochrome bd ubiquinol oxidase subunit II [K00426; EC 7.1.1.7]
OE105_11630: acetyl-CoA C-acetyltransferase [K00626; EC 2.3.1.9]
glsA (OE105_03770): glutaminase [K01425; EC 3.5.1.2]
wecB (OE105_11490): UDP-N-acetylglucosamine 2-epimerase (non-hydrolysing) [K01791; EC 5.1.3.14]
glnA (OE105_05215): glutamine synthetase [K01915; EC 6.3.1.2]
dnaA (OE105_12155): chromosomal replication initiator protein [K02313]
flgM (OE105_10640): negative regulator of flagellin synthesis FlgM [K02398]
motP (OE105_08890): chemotaxis protein MotA [K02556]
rpoN (OE105_10180): RNA polymerase sigma-54 factor [K03092]
OE105_11515: methyl-accepting chemotaxis protein [K03406]
OE105_05635: chemotaxis response regulator protein-glutamate methylesterase [K03412; EC 3.1.1.61, 3.5.1.44]
OE105_05680: response regulator [K03413]
csrA (OE105_10610): carbon storage regulator [K03563]
OE105_03975: M15 family metallopeptidase [K07260; EC 3.4.17.14]
OE105_10340: M15 family metallopeptidase [K07260; EC 3.4.17.14]
walK (OE105_12030): two-component system, OmpR family, sensor histidine kinase VicK [K07652; EC 2.7.13.3]
yycF (OE105_12035): two-component system, OmpR family, response regulator VicR [K07668]
spo0A (OE105_07105): two-component system, response regulator, stage 0 sporulation protein A [K07699]
OE105_10670: sensor histidine kinase [K07777; EC 2.7.13.3]
OE105_00340: ABC transporter permease [K09813]
